EMBL GEMs Marinitoga hydrogenitolerans DSM 16785: Threonine and Lysine Metabolism
Organism: Marinitoga hydrogenitolerans DSM 16785
12 reactions and 11 genes.
The model file names no subsystems; reactions are grouped by the subsystem or pathway that their identifiers have in BiGG, VMH, KEGG or MetaCyc, so a group may be only a fragment of its pathway.

1. Aspartate-semialdehyde dehydrogenase, EC 1.2.1.11
   L-Aspartate 4-semialdehyde + NADP+ + Phosphate ⇌ 4-Phospho-L-aspartate + H+ + NADPH  (cytosol)
   Genes: WP_072864545.1

2. Aspartate kinase, EC 2.7.2.4
   L-Aspartate + ATP ⇌ 4-Phospho-L-aspartate + ADP  (cytosol)
   Genes: WP_072864530.1

3. L-allo-threonine dehydrogenase, EC 1.1.1.381
   L-Allo-threonine + NADP+ ⇌ L-2-Amino-3-oxobutanoate + H+ + NADPH  (cytosol)

4. Dihydrodipicolinate synthase
   L-Aspartate 4-semialdehyde + Pyruvate → 2,3-Dihydrodipicolinate + H+ + 2 H2O  (cytosol)
   Genes: WP_072864541.1

5. Dihydrodipicolinate reductase (NADPH), EC 1.3.1.26
   2,3-Dihydrodipicolinate + H+ + NADPH → NADP+ + 2,3,4,5-Tetrahydrodipicolinate  (cytosol)
   Genes: WP_072865716.1

6. Tetrahydrodipicolinate succinylase, EC 2.3.1.117
   H2O + Succinyl-CoA + 2,3,4,5-Tetrahydrodipicolinate → CoA + N-Succinyl-2-L-amino-6-oxoheptanedioate  (cytosol)

7. Succinyldiaminopimelate transaminase, EC 2.6.1.17
   2-Oxoglutarate + N-Succinyl-LL-2,6-diaminoheptanedioate ⇌ L-Glutamate + N-Succinyl-2-L-amino-6-oxoheptanedioate  (cytosol)
   Genes: WP_072864528.1

8. Homoserine kinase, EC 2.7.1.39
   ATP + L-Homoserine → ADP + H+ + O-Phospho-L-homoserine  (cytosol)

9. Threonine synthase, EC 4.2.3.1
   H2O + O-Phospho-L-homoserine → Phosphate + L-Threonine  (cytosol)
   Genes: WP_072862809.1 or WP_072865719.1

10. Succinyl-diaminopimelate desuccinylase, EC 3.5.1.18
   H2O + N-Succinyl-LL-2,6-diaminoheptanedioate → LL-2,6-Diaminoheptanedioate + Succinate  (cytosol)
   Genes: WP_072863580.1 or WP_084670783.1

11. Diaminopimelate epimerase, EC 5.1.1.7
   LL-2,6-Diaminoheptanedioate ⇌ Meso-2,6-Diaminoheptanedioate  (cytosol)

12. Diaminopimelate decarboxylase, EC 4.1.1.20
   Meso-2,6-Diaminoheptanedioate + H+ → CO2 + L-Lysine  (cytosol)
   Genes: WP_072864410.1 or WP_072864543.1

Genes: WP_072864545.1, WP_072864530.1, WP_072864410.1, WP_072864543.1, WP_072865716.1, WP_072864541.1, WP_072863580.1, WP_084670783.1, WP_072864528.1, WP_072862809.1, WP_072865719.1